MapMan bin: Coenzyme metabolism > prenylquinone biosynthesis > accessory protein activities > ABC1-type kinase (COQ8)
Species: Zoysia japonica ssp. nagirizaki
Database: MapMan bin assignment (PLAZA 5.0)
Identifier: 7.8.5.2
Parent bin: Coenzyme metabolism > prenylquinone biosynthesis > accessory protein activities

Genes assigned to this bin (1):
- Zjn_sc00005.1.g01860.1.sm.mkhc
